Pathway: Butanoate metabolism - Exiguobacterium acetylicum
KEGG pathway eace00650
Organism: Exiguobacterium acetylicum (Prokaryotes > Bacteria > Bacilli > Exiguobacterium)
Derived from the reference map by orthology, which does not show that the pathway is active here.
Class: Metabolism > Carbohydrate metabolism

[Ketone body biosynthesis, acetyl-CoA => acetoacetate/3-hydroxybutyrate/acetone (module M00088, partly present)]
(1) Acetyl-CoA <=> Acetoacetyl-CoA. 2 Acetyl-CoA <=> CoA + Acetoacetyl-CoA (R00238, EC 2.3.1.9). Catalysed by acetyl-CoA C-acetyltransferase: KKI46_06200.
(2) Acetoacetyl-CoA + Acetyl-CoA => (S)-3-Hydroxy-3-methylglutaryl-CoA. Reaction R01978. No gene is listed for this step.
(3) (S)-3-Hydroxy-3-methylglutaryl-CoA => Acetoacetate + Acetyl-CoA. Reaction R01360. No gene is listed for this step.
(4) Acetoacetate <=> (R)-3-Hydroxybutanoate. (R)-3-Hydroxybutanoate + NAD+ <=> Acetoacetate + NADH + H+ (R01361, EC 1.1.1.30). Catalysed by 3-hydroxybutyrate dehydrogenase: KKI46_06195, KKI46_15470.
(5) From the product of step 3: Acetoacetate => Acetone. Acetoacetate <=> Acetone + CO2 (R01366, EC 4.1.1.4). Catalysed by acetoacetate decarboxylase: KKI46_06565.

[Further reactions]
Succinate semialdehyde => Succinate. Succinate semialdehyde + NAD+ + H2O <=> Succinate + NADH + H+ (R00713, EC 1.2.1.16). Catalysed by succinate-semialdehyde dehydrogenase / glutarate-semialdehyde dehydrogenase: KKI46_01615, KKI46_09260.
Succinate semialdehyde => Succinate. Succinate semialdehyde + NADP+ + H2O <=> Succinate + NADPH + H+ (R00714, EC 1.2.1.16, 1.2.1.79). Catalysed by succinate-semialdehyde dehydrogenase / glutarate-semialdehyde dehydrogenase: KKI46_01615, KKI46_09260.
Acetoacetate <=> Acetoacetyl-CoA. Succinyl-CoA + Acetoacetate <=> Succinate + Acetoacetyl-CoA (R00410, EC 2.8.3.5). Catalysed by 3-oxoacid CoA-transferase subunit A: KKI46_06185; 3-oxoacid CoA-transferase subunit B: KKI46_06190.
Succinate <=> Fumarate. Quinone + Succinate <=> Hydroquinone + Fumarate (R02164, EC 1.3.5.1). Catalysed by succinate dehydrogenase flavoprotein subunit: sdhA (KKI46_11950); succinate dehydrogenase iron-sulfur subunit: sdhB (KKI46_11945); succinate dehydrogenase cytochrome b subunit: KKI46_11955.
Pyruvate => Acetyl-CoA. Acetyl-CoA + Formate <=> CoA + Pyruvate (R00212, EC 2.3.1.54). Catalysed by formate C-acetyltransferase: pflB (KKI46_03370).
Pyruvate => (S)-2-Acetolactate. (S)-2-Acetolactate + CO2 <=> 2 Pyruvate (R00226, EC 2.2.1.6). Catalysed by acetolactate synthase I/II/III large subunit: KKI46_01610, alsS (KKI46_12450).
(S)-2-Acetolactate => (R)-Acetoin. (S)-2-Acetolactate <=> (R)-Acetoin + CO2 (R02948, EC 4.1.1.5). Catalysed by acetolactate decarboxylase: budA (KKI46_12455).
Pyruvate => Acetyl-CoA. 2 Reduced ferredoxin + Acetyl-CoA + CO2 + 2 H+ <=> 2 Oxidized ferredoxin + Pyruvate + CoA (R01196, EC 1.2.7.11). Catalysed by 2-oxoglutarate/2-oxoacid ferredoxin oxidoreductase subunit alpha: KKI46_05560; 2-oxoglutarate/2-oxoacid ferredoxin oxidoreductase subunit beta: KKI46_05565.
Butanal => Butanoyl-CoA. Butanal + CoA + NAD+ <=> Butanoyl-CoA + NADH + H+ (R01172, EC 1.2.1.10). Catalysed by acetaldehyde dehydrogenase / alcohol dehydrogenase: adhE (KKI46_06540).
Butanoyl-CoA <=> Butanoylphosphate. Butanoyl-CoA + Orthophosphate <=> CoA + Butanoylphosphate (R01174, EC 2.3.1.19). Catalysed by phosphate butyryltransferase: yqiS (KKI46_04985).
Butanoic acid <=> Butanoylphosphate. ATP + Butanoic acid <=> ADP + Butanoylphosphate (R01688, EC 2.7.2.7). Catalysed by butyrate kinase: buk (KKI46_04995).
(S)-3-Hydroxybutanoyl-CoA <=> Acetoacetyl-CoA. (S)-3-Hydroxybutanoyl-CoA + NAD+ <=> Acetoacetyl-CoA + NADH + H+ (R01975, EC 1.1.1.35). Catalysed by 3-hydroxyacyl-CoA dehydrogenase: KKI46_12895.
(S)-3-Hydroxybutanoyl-CoA <=> Acetoacetyl-CoA. (S)-3-Hydroxybutanoyl-CoA + NADP+ <=> Acetoacetyl-CoA + NADPH + H+ (R01976, EC 1.1.1.157). Catalysed by 3-hydroxybutyryl-CoA dehydrogenase: KKI46_02295.
